Amino acid metabolism > biosynthesis > pyruvate family > pyruvate-derived amino acids > leucine > 3-isopropylmalate dehydrogenase
Lonicera japonica, MapMan bin assignment (PLAZA 5.0)

Identifier: 4.1.3.2.5.3
Parent bin: Amino acid metabolism > biosynthesis > pyruvate family > pyruvate-derived amino acids > leucine

Genes assigned to this bin (1):
- Lj1A617G82
